# Vang08g01000 targets

Organism: Vigna angularis
Source: PlantRegMap
Method: promoter scan with the factor's binding motif, no further support

Genes with the motif in their promoter (285):
Vang0002ss00330 Vang0002ss00870 Vang0004ss00430 Vang0004ss00950 Vang0010ss00080 Vang0010ss02200 Vang0010ss02330 Vang0010ss02530 Vang0013ss00520 Vang0016ss00060 Vang0021ss00750 Vang0021ss01680 Vang0021ss01970 Vang0022ss01550 Vang0022ss04660 Vang0022ss04710 Vang0026ss00030 Vang0029ss00130 Vang0029ss00840 Vang0032ss00710 Vang0033ss00420 Vang0033ss00840 Vang0033ss01800 Vang0038s00630 Vang0039ss01590
Vang0041ss00010 Vang0057ss00420 Vang0057ss01550 Vang0057ss02150 Vang0063ss01170 Vang0064ss00350 Vang0064ss00710 Vang0065s00520 Vang0065ss00310 Vang0066ss00100 Vang0069ss01000 Vang0069ss01650 Vang0070s00390 Vang0071ss00340 Vang0076s00150 Vang0076s00390 Vang0076s00540 Vang0082s00100 Vang0082s00210 Vang0082s00550 Vang0103s00330 Vang0109s00600 Vang0134s00180 Vang0137s00280 Vang0148s00010
Vang0148s00210 Vang0149s00280 Vang0155s00160 Vang0156s00400 Vang0156s00530 Vang0156s00550 Vang0159s00050 Vang0162s00110 Vang0173s00320 Vang0176s00300 Vang0184s00020 Vang0184s00110 Vang0190s00210 Vang01g00170 Vang01g01540 Vang01g01660 Vang01g02120 Vang01g02410 Vang01g02490 Vang01g02670 Vang01g03110 Vang01g03910 Vang01g07580 Vang01g09230 Vang01g09420
Vang01g10390 Vang01g10420 Vang01g11140 Vang01g11380 Vang01g12000 Vang01g12020 Vang01g12500 Vang01g13390 Vang01g15930 Vang01g16920 Vang01g17660 Vang01g17850 Vang01g18910 Vang01g19310 Vang0203s00170 Vang0204s00050 Vang0204s00250 Vang0216s00120 Vang0216s00340 Vang0236s00030 Vang0238s00020 Vang0248s00100 Vang0255s00100 Vang0256s00150 Vang0256s00220
Vang0260s00120 Vang02g00600 Vang02g00950 Vang02g01320 Vang02g02780 Vang02g02940 Vang02g03190 Vang02g04040 Vang02g06120 Vang02g06920 Vang02g09040 Vang02g09120 Vang02g11880 Vang02g14050 Vang02g14440 Vang02g15070 Vang02g15160 Vang02g15240 Vang0300s00170 Vang0309s00290 Vang0322s00060 Vang0326s00060 Vang0330s00070 Vang0335s00170 Vang0351s00120
Vang0361s00080 Vang0374s00020 Vang0380s00030 Vang0380s00190 Vang0387s00200 Vang03g01860 Vang03g07340 Vang03g08090 Vang03g09490 Vang03g09760 Vang03g09860 Vang03g10220 Vang03g11370 Vang03g13240 Vang03g13490 Vang03g14170 Vang03g15320 Vang03g15680 Vang03g16010 Vang03g16070 Vang0412s00050 Vang0419s00200 Vang0449s00020 Vang0453s00150 Vang0454s00110
Vang0461s00060 Vang0472s00020 Vang04g00190 Vang04g00410 Vang04g01300 Vang04g03790 Vang04g04130 Vang04g04180 Vang04g05500 Vang04g06510 Vang04g07290 Vang04g07530 Vang04g07920 Vang04g08360 Vang04g08680 Vang04g08820 Vang04g08860 Vang04g09090 Vang04g09680 Vang04g11190 Vang04g12110 Vang04g12320 Vang04g12430 Vang04g12610 Vang04g13220
Vang04g13550 Vang04g16750 Vang04g17400 Vang0522s00090 Vang0552s00050 Vang0571s00040 Vang0575s00050 Vang0595s00010 Vang0599s00060 Vang05g00270 Vang05g00770 Vang05g02420 Vang05g02620 Vang05g05110 Vang05g05290 Vang05g07570 Vang05g07720 Vang05g09120 Vang05g09770 Vang05g10500 Vang0607s00020 Vang0607s00050 Vang0610s00030 Vang0638s00020 Vang0643s00010
Vang0645s00010 Vang0663s00010 Vang0693s00030 Vang0699s00050 Vang06g00930 Vang06g02150 Vang06g04500 Vang06g05090 Vang06g07320 Vang06g07890 Vang06g08230 Vang06g10300 Vang06g11320 Vang06g11550 Vang06g13130 Vang06g14920 Vang06g17400 Vang06g19890 Vang06g21160 Vang06g21650 Vang06g21760 Vang06g24470 Vang06g24630 Vang06g25070 Vang0724s00010
Vang0732s00020 Vang0744s00010 Vang0776s00060 Vang07g01190 Vang07g01270 Vang07g02120 Vang07g04540 Vang07g05270 Vang07g08380 Vang0833s00010 Vang0874s00010 Vang0884s00020 Vang0892s00020 Vang08g00120 Vang08g00390 Vang08g00860 Vang08g01990 Vang08g02590 Vang08g02810 Vang08g04160 Vang08g04680 Vang08g06580 Vang0973s00010 Vang09g00170 Vang09g01130
Vang09g04680 Vang09g06560 Vang09g06720 Vang09g06870 Vang09g07260 Vang09g07750 Vang09g08550 Vang1007s00010 Vang1010s00020 Vang10g01080 Vang10g03020 Vang10g05300 Vang10g05680 Vang10g06990 Vang11g01780 Vang11g03380 Vang11g04810 Vang11g05440 Vang11g07640 Vang11g08010 Vang11g08770 Vang11g10070 Vang11g10100 Vang11g10230 Vang11g10430
Vang11g11720 Vang11g13040 Vang11g13370 Vang11g14020 Vang11g15690 Vang11g16810 Vang11g17200 Vang11g17710 Vang1677s00010 Vang1936s00010
